Organism: Sediminicola luteus. Proteins placed by automatic annotation (unreviewed entries).

Sub-pathway: UMP from uridine
Step 1 of 1: uridine/cytidine kinase (EC 2.7.1.48). Genes: udk (B7P33_06550, A0A2A4GA26)
  uridine + ATP = UMP + ADP + H(+) [RHEA:16825]
  cytidine + ATP = CMP + ADP + H(+) [RHEA:24674]

Pathway: UMP biosynthesis via salvage pathway (pyrimidine metabolism) in Sediminicola luteus.
